L-proline biosynthesis in Methanolobus profundi

Class: Amino-acid biosynthesis. Proteins placed by automatic annotation (unreviewed entries).

Sub-pathway: L-glutamate 5-semialdehyde from L-glutamate
Step 1 of 2: glutamate 5-kinase (EC 2.7.2.11). Genes: proB (SAMN04488696_2604, A0A1I4U779)
  L-glutamate + ATP = L-glutamyl 5-phosphate + ADP [RHEA:14877]
Step 2 of 2: glutamate-5-semialdehyde dehydrogenase (EC 1.2.1.41). Genes: proA (SAMN04488696_2603, A0A1I4U7A6)
  L-glutamate 5-semialdehyde + phosphate + NADP(+) = L-glutamyl 5-phosphate + NADPH + H(+) [RHEA:19541]

Sub-pathway: L-proline from L-glutamate 5-semialdehyde
Step 1 of 1: pyrroline-5-carboxylate reductase (EC 1.5.1.2). Genes: proC (SAMN04488696_1256, A0A1I4QYS2)
  L-proline + NADP(+) = (S)-1-pyrroline-5-carboxylate + NADPH + 2 H(+) [RHEA:14109]
  L-proline + NAD(+) = (S)-1-pyrroline-5-carboxylate + NADH + 2 H(+) [RHEA:14105]
